Organism: Granulibacter bethesdensis CGDNIH1. Proteins placed by automatic annotation (unreviewed entries).

Sub-pathway: 7,8-dihydrofolate from 2-amino-4-hydroxy-6-hydroxymethyl-7,8-dihydropteridine diphosphate and 4-aminobenzoate
Step 1 of 2: dihydropteroate synthase (EC 2.5.1.15). Genes: GbCGDNIH1_1111 (Q0BT43)
  (7,8-dihydropterin-6-yl)methyl diphosphate + 4-aminobenzoate = 7,8-dihydropteroate + diphosphate [RHEA:19949]
Step 2 of 2: tetrahydrofolate synthase (EC 6.3.2.17); dihydrofolate synthase (EC 6.3.2.12). Genes: GbCGDNIH1_2012 (Q0BQJ2)
  (6S)-5,6,7,8-tetrahydrofolyl-(gamma-L-Glu)(n) + L-glutamate + ATP = (6S)-5,6,7,8-tetrahydrofolyl-(gamma-L-Glu)(n+1) + ADP + phosphate + H(+) [RHEA:10580]
  7,8-dihydropteroate + L-glutamate + ATP = 7,8-dihydrofolate + ADP + phosphate + H(+) [RHEA:23584]
  (6R)-5,10-methylenetetrahydrofolyl-(gamma-L-Glu)(n) + L-glutamate + ATP = (6R)-5,10-methylenetetrahydrofolyl-(gamma-L-Glu)(n+1) + ADP + phosphate + H(+) [RHEA:51912]
  10-formyltetrahydrofolyl-(gamma-L-Glu)(n) + L-glutamate + ATP = 10-formyltetrahydrofolyl-(gamma-L-Glu)(n+1) + ADP + phosphate + H(+) [RHEA:51904]

Not placed at a step:
Other members. Genes: GbCGDNIH1_0987 (Q0BTG7)

Pathway: tetrahydrofolate biosynthesis (cofactor biosynthesis) in Granulibacter bethesdensis CGDNIH1.
